One subsystem of AGORA2 Escherichia sp 3 2 53FAA, a genome-scale metabolic model of Escherichia sp 3 2 53FAA, version 2.01: 15 reactions and 17 genes.

1. 3,4-Dihydroxy-2-butanone-4-phosphate synthase, EC 4.1.99.12
   D-ribulose 5-phosphate(2-) → 3,4-dihydroxy-2-butanone 4-phosphate + Formate + H+  (cytosol)
   Genes: 469598.5.1161_6.peg
   MetaNetX MNXR26412

2. riboflavin synthase, EC 2.5.1.9
   4-(1-D-Ribitylamino)-5-aminouracil + 3,4-dihydroxy-2-butanone 4-phosphate → 6,7-Dimethyl-8-(1-D-ribityl)lumazine + 2 H2O + phosphate  (cytosol)
   Genes: 469598.5.565_8.peg
   MetaNetX MNXR82301

3. riboflavin synthase, EC 2.5.1.9
   2 6,7-Dimethyl-8-(1-D-ribityl)lumazine → 4-(1-D-Ribitylamino)-5-aminouracil + Riboflavin  (cytosol)
   Genes: 469598.5.1925_10.peg
   MetaNetX MNXR84099

4. Riboflavin Kinase, EC 2.7.1.26
   ATP + Riboflavin → ADP + FMN + H+  (cytosol)
   Genes: 469598.5.3801_19_17.peg
   KEGG R00549; MetaNetX MNXR103429

5. FMN Adenylyltransferase, EC 2.7.7.2
   ATP + FMN + H+ → FAD + Diphosphate  (cytosol)
   Genes: 469598.5.3801_19_17.peg
   Rhea 17240; KEGG R00161; MetaNetX MNXR95501

6. FMN reductase, EC 1.5.1.29
   FMN + H+ + NADH → Reduced FMN + NAD+  (cytosol)
   Genes: 469598.5.peg.54
   MetaNetX MNXR69003

7. FMN reductase, EC 1.5.1.29
   FMN + H+ + NADPH → Reduced FMN + NADP+  (cytosol)
   Genes: 469598.5.peg.165 or 469598.5.peg.54
   MetaNetX MNXR68997

8. diaminohydroxyphosphoribosylaminopryrimidine deaminase (25drapp), EC 3.5.4.26
   2,5-Diamino-6-(ribosylamino)-4-(3H)-pyrimidinone 5-phosphate + H2O + H+ → 5-Amino-6-(5-phosphoribosylamino)uracil + Ammonium  (cytosol)
   Genes: 469598.5.566_2_5.peg

9. 5-amino-6-(5-phosphoribosylamino)uracil reductase, EC 1.1.1.193
   5-Amino-6-(5-phosphoribosylamino)uracil + H+ + NADPH → 5-Amino-6-(5-phosphoribitylamino)uracil + NADP+  (cytosol)
   Genes: 469598.5.566_2_5.peg
   MetaNetX MNXR745

10. pyrimidine phosphatase, EC 3.1.3.-
   5-Amino-6-(5-phosphoribitylamino)uracil + H2O → 4-(1-D-Ribitylamino)-5-aminouracil + phosphate  (cytosol)
   MetaNetX MNXR4352

11. Ferroxidase, EC 1.16.3.1
   4 Fe2+ + 4 H+ + O2 → 4 Fe3+ + 2 H2O  (cytosol)
   Genes: 469598.5.peg.207
   MetaNetX MNXR2250

12. GTP cyclohydrolase II, EC 3.5.4.25
   GTP + 3 H2O → 2,5-Diamino-6-hydroxy-4-(5-phosphoribosylamino)-pyrimidine + Formate + 2 H+ + Diphosphate  (cytosol)
   Genes: 469598.5.2449.peg
   MetaNetX MNXR2835

13. diaminohydroxyphosphoribosylaminopyrimidine deaminase, EC 3.5.4.26
   2,5-Diamino-6-hydroxy-4-(5-phosphoribosylamino)-pyrimidine + H2O + H+ → 5-Amino-6-(5-phosphoribosylamino)uracil + Ammonium  (cytosol)
   Genes: 469598.5.peg.566
   MetaNetX MNXR82287

14. GTP diphosphokinase, EC 2.7.6.5
   ATP + GTP → AMP + Guanosine 3-diphosphate 5-triphosphate + H+  (cytosol)
   Genes: 469598.5.peg.1746 or 469598.5.peg.4478
   MetaNetX MNXR69192

15. 5-Nucleotidase (dTMP), EC 3.1.3.35, 3.1.3.5, 3.1.3.89
   H2O + NMN → phosphate + N-Ribosylnicotinamide  (cytosol)
   Genes: 469598.5.peg.3353 or (469598.5.peg.4686 and 469598.5.peg.4687 and 469598.5.peg.4689) or 469598.5.peg.495
   MetaNetX MNXR15016

Genes: 469598.5.566_2_5.peg, 469598.5.1161_6.peg, 469598.5.peg.566, 469598.5.peg.207, 469598.5.3801_19_17.peg, 469598.5.peg.54, 469598.5.peg.165, 469598.5.2449.peg, 469598.5.peg.1746, 469598.5.peg.4478, 469598.5.peg.3353, 469598.5.peg.4686, 469598.5.peg.4687, 469598.5.peg.4689, 469598.5.peg.495, 469598.5.565_8.peg, 469598.5.1925_10.peg

Subsystem: Vitamin B2 metabolism